Cytokine-cytokine receptor interaction - Rattus norvegicus (rat)
KEGG pathway rno04060
Organism: Rattus norvegicus (rat) (Eukaryotes > Animals > Mammals > Rodents)
Genes are placed on KEGG's reference pathway by orthology. The organism may not use every step.
Class: Environmental Information Processing > Signaling molecules and interaction

Cytokines are soluble extracellular proteins or glycoproteins that are crucial intercellular regulators and mobilizers of cells engaged in innate as well as adaptive inflammatory host defenses, cell growth, differentiation, cell death, angiogenesis, and development and repair processes aimed at the restoration of homeostasis. Cytokines are released by various cells in the body, usually in response to an activating stimulus, and they induce responses through binding to specific receptors on the cell surface of target cells. Cytokines can be grouped by structure into different families and their receptors can likewise be grouped.

## Interactions and regulation (reference wiring, genes placed by orthology)
- Il6 activates the complex of Il6st + Il6r.
- Ifna4l1 group (Ifna4l1, Ifna4, Ifna5, Ifna2, Ifna16l1, Ifna1l1, Ifna4l2, Ifna1, 100912314 [IFNA], 100912356 [IFNA], 134487075 [IFNA], 134487077 [IFNA]) activates the complex of Ifnar2 + Ifnar1.
- Tnf activates Tnfrsf1a and Tnfrsf1b.
- Ccl1 activates Ccr8 and Ackr4.
- Ccl25 activates Ccr9 and Ackr4.
- Ccl19 activates Ackr4 and Ccr7.
- Ccl21 activates Ackr4 and Ccr7.
- Ccl3 activates Ccr5.
- Ccl4 activates Ccr5.
- Cxcl2/Cxcl3/Cxcl1 activates Cxcr1 and Cxcr2.
- Cxcl6 activates Cxcr1 and Cxcr2.
- Il2 activates the complex of Il2rg + Il2rb + Il2ra and the complex of Il2rg + Il2rb.
- Il4 activates the complex of Il4r + Il2rg.
- Il7 activates the complex of Il7r + Il2rg.
- Il11 activates the complex of Il11ra1 + Il6st.
- Il12a/Il12b activates the complex of Il12rb2 + Il12rb1.
- Il23a activates the complex of Il12rb1 + Il23r.
- Ifnb1 activates the complex of Ifnar2 + Ifnar1.
- Ifnk activates the complex of Ifnar2 + Ifnar1.
- Ifng activates the complex of Ifngr2 + Ifngr1.
- Lta activates Tnfrsf1a, Tnfrsf1b, Ltbr and Tnfrsf14.
- Ltb activates Ltbr.
- Tnfsf14 activates Ltbr and Tnfrsf14.
- Faslg activates Fas.
- Tgfb1 is linked to the complex of Tgfbr1 + Tgfbr2 (relation type not given).
- Tgfb2 is linked to the complex of Tgfbr1 + Tgfbr2 (relation type not given).
- Tgfb3 is linked to the complex of Tgfbr1 + Tgfbr2 and the complex of Acvrl1 + Tgfbr2 (relation type not given).
- Gdf15 is linked to Tgfbr2 (relation type not given).
- Bmp2 activates the complex of Bmpr1a + Acvr2a, the complex of Bmpr1a + Acvr2b, the complex of Bmpr1a + Bmpr2, the complex of Acvr2a + Bmpr1b, the complex of Bmpr1b + Acvr2b and the complex of Bmpr2 + Bmpr1b.
- Bmp4 activates the complex of Bmpr1a + Acvr2a, the complex of Bmpr1a + Acvr2b, the complex of Bmpr1a + Bmpr2, the complex of Acvr2a + Bmpr1b, the complex of Bmpr1b + Acvr2b and the complex of Bmpr2 + Bmpr1b.
- Gdf5 activates the complex of Bmpr1a + Acvr2a, the complex of Bmpr1a + Acvr2b, the complex of Bmpr1a + Bmpr2, the complex of Acvr2a + Bmpr1b, the complex of Bmpr1b + Acvr2b and the complex of Bmpr2 + Bmpr1b.
- Gdf6 activates the complex of Bmpr1a + Acvr2a, the complex of Bmpr1a + Acvr2b, the complex of Bmpr1a + Bmpr2, the complex of Acvr2a + Bmpr1b, the complex of Bmpr1b + Acvr2b and the complex of Bmpr2 + Bmpr1b.
- Ccl17 activates Ccr4.
- Ccl22 activates Ccr4.
- Ccl5 activates Ccr4, Ccr5, Ccr3 and Ccr1l1/Ccr1.
- Ppbp activates Cxcr2.
- Pf4 activates Cxcr3.
- Cxcl9 activates Cxcr3.
- Cxcl10 activates Cxcr3.
- Cxcl11 activates Cxcr3.
- Il9 activates the complex of Il9r + Il2rg.
- Il15 activates the complex of Il15ra + Il2rg + Il2rb.
- Il21 activates the complex of Il21r + Il2rg.
- Il27/Ebi3 activates the complex of Il27ra + Il6st.
- Il31 activates the complex of Il31ra + Osmr.
- Il1a activates the complex of Il1rap + Il1r1 and Il1r2.
- Il1b activates the complex of Il1rap + Il1r1 and Il1r2.
- Il1rn activates Il1r2.
- Il1rn inhibits the complex of Il1rap + Il1r1.
- Il36rn activates the complex of Il1rap + Il1rl2.
- Tnfsf15 activates Tnfrsf25.
- Gdf2 is linked to the complex of Acvrl1 + Acvr2a and the complex of Acvrl1 + Bmpr2 (relation type not given).
- Bmp10 is linked to the complex of Acvrl1 + Acvr2a and the complex of Acvrl1 + Bmpr2 (relation type not given).
- Inha is linked to Acvr2a and Acvr2b (relation type not given).
- Bmp3 is linked to Acvr2b (relation type not given).
- Gdf7 activates the complex of Bmpr1a + Acvr2a, the complex of Bmpr1a + Acvr2b, the complex of Bmpr1a + Bmpr2, the complex of Acvr2a + Bmpr1b, the complex of Bmpr1b + Acvr2b and the complex of Bmpr2 + Bmpr1b.
- Bmp15 activates the complex of Bmpr2 + Bmpr1b.
- Ccl3 activates Ccr1l1/Ccr1.
- Ccl9 activates Ccr1l1/Ccr1.
- Cxcl13 activates Cxcr3 and Cxcr5.
- Cxcl12 activates Cxcr4 and Ackr3.
- Cxcl16 activates Cxcr6.
- Tslp activates the complex of Crlf2 + Il7r.
- Il3 activates the complex of Il3ra + Csf2rb.
- Clcf1 activates the complex of Cntfr + Lifr + Il6st.
- Cntf activates the complex of Cntfr + Lifr + Il6st.
- Ctf1/Ctf2 activates the complex of Lifr + Il6st.
- Lif activates the complex of Lifr + Il6st.
- Il36a activates the complex of Il1rap + Il1rl2.
- Il36b activates the complex of Il1rap + Il1rl2.
- Il36g activates the complex of Il1rap + Il1rl2.
- Il1f10 activates the complex of Il1rap + Il1rl2.
- Il18 activates the complex of Il18rap + Il18r1.
- Eda activates Edar.
- Eda activates Eda2r.
- Ngf activates Ngfr.
- Gdf10 is linked to the complex of Acvr1b + Acvr2a (relation type not given).
- Gdf11 is linked to the complex of Tgfbr1 + Acvr2a, the complex of Tgfbr1 + Acvr2b, the complex of Acvr1b + Acvr2a and the complex of Acvr1b + Acvr2b (relation type not given).
- Ccl6 activates Ccr1l1/Ccr1, Ccr3 and Ccr2.
- Il5 activates the complex of Il5ra + Csf2rb.
- Csf2 activates the complex of Csf2rb + Csf2ra.
- Il4 activates Il4r, the complex of Il13ra1 + Il4r and the complex of Il4r + Il13ra2.
- Osm activates the complex of Lifr + Il6st.
- Osm activates the complex of Osmr + Il6st.
- Il17a activates the complex of Il17ra + Il17rc.
- Il33 activates the complex of Il1rl1 + Il1rap.
- Tnfsf11 activates Tnfrsf11b and Tnfrsf11a.
- Tnfsf12 activates Tnfrsf12a.
- Cd70 activates Cd27.
- Tnfsf8 activates Tnfrsf8.
- Inhba is linked to the complex of Acvr1b + Acvr2a and the complex of Acvr1b + Acvr2b (relation type not given).
- Inhbb is linked to the complex of Acvr1b + Acvr2a, the complex of Acvr1b + Acvr2b, the complex of Acvr1c + Acvr2a and the complex of Acvr1c + Acvr2b (relation type not given).
- Gdf1 is linked to the complex of Acvr1b + Acvr2a, the complex of Acvr1b + Acvr2b, the complex of Acvr1c + Acvr2a and the complex of Acvr1c + Acvr2b (relation type not given).
- Gdf3 is linked to the complex of Acvr1b + Acvr2a, the complex of Acvr1b + Acvr2b, the complex of Acvr1c + Acvr2a and the complex of Acvr1c + Acvr2b (relation type not given).
- Nodal is linked to the complex of Acvr1b + Acvr2a, the complex of Acvr1b + Acvr2b, the complex of Acvr1c + Acvr2a and the complex of Acvr1c + Acvr2b (relation type not given).
- Mstn activates the complex of Tgfbr1 + Acvr2b and the complex of Acvr1b + Acvr2b.
- Bmp5 activates the complex of Acvr2a + Acvr1, the complex of Acvr1 + Acvr2b, the complex of Bmpr2 + Acvr1, the complex of Bmpr1a + Acvr2a, the complex of Bmpr1a + Acvr2b, the complex of Bmpr1a + Bmpr2, the complex of Bmpr1b + Acvr2a, the complex of Bmpr1b + Acvr2b and the complex of Bmpr2 + Bmpr1b.
- Bmp6 activates the complex of Acvr2a + Acvr1, the complex of Acvr1 + Acvr2b, the complex of Bmpr2 + Acvr1, the complex of Bmpr1a + Acvr2a, the complex of Bmpr1a + Acvr2b, the complex of Bmpr1a + Bmpr2, the complex of Bmpr1b + Acvr2a, the complex of Bmpr1b + Acvr2b and the complex of Bmpr2 + Bmpr1b.
- Bmp7 activates the complex of Acvr2a + Acvr1, the complex of Acvr1 + Acvr2b, the complex of Bmpr2 + Acvr1, the complex of Bmpr1a + Acvr2a, the complex of Bmpr1a + Acvr2b, the complex of Bmpr1a + Bmpr2, the complex of Bmpr1b + Acvr2a, the complex of Bmpr1b + Acvr2b and the complex of Bmpr2 + Bmpr1b.
- Bmp8b/Bmp8a activates the complex of Acvr2a + Acvr1, the complex of Acvr1 + Acvr2b, the complex of Bmpr2 + Acvr1, the complex of Bmpr1a + Acvr2a, the complex of Bmpr1a + Acvr2b, the complex of Bmpr1a + Bmpr2, the complex of Bmpr1b + Acvr2a, the complex of Bmpr1b + Acvr2b and the complex of Bmpr2 + Bmpr1b.
- Ccl7 activates Ccr1l1/Ccr1, Ccr3 and Ccr2.
- Ccl2/Ccl12 activates Ccr2.
- Ccl11 activates Ccr3.
- Ccl24 activates Ccr3.
- Ccl26 activates Ccr3.
- Xcl1 activates Xcr1.
- Il13 activates the complex of Il13ra1 + Il4r, the complex of Il4r + Il13ra2, Il13ra1 and Il13ra2.
- Il10 activates the complex of Il10rb + Il10ra.
- Il19 activates the complex of Il20ra + Il20rb.
- Il17f activates the complex of Il17ra + Il17rc.
- Il17b activates Il17rb.
- Il17c activates Il17re.
- Cd40lg activates Cd40.
- Tnfsf9 activates Tnfrsf9.
- Tnfsf4 activates Tnfrsf4.
- Tnfsf18 activates Tnfrsf18.
- Gdf9 is linked to the complex of Acvr1b + Bmpr2 (relation type not given).
- Ccl27 activates Ccr2, Ccr3 and Ccr10.
- Ccl28 activates Ccr3 and Ccr10.
- Ccl20 activates Ccr6.
- Cx3cl1 activates Cx3cr1.
- Epo activates Epor.
- Gh1 activates Ghr.
- Prl5a1/Prl6a1/Prl activates Prlr.
- Thpol1 activates Mpl.
- Il20 activates the complex of Il20ra + Il20rb and the complex of Il22ra1 + Il20rb.
- Il24 activates the complex of Il20ra + Il20rb and the complex of Il22ra1 + Il20rb.
- Il22 activates the complex of Il10rb + Il22ra1.
- Il25 activates the complex of Il17rb + Il17ra.
- Il16 activates Cd4.
- Tnfsf13 activates Tnfrsf17 and Tnfrsf13b.
- Tnfsf13b activates Tnfrsf17, Tnfrsf13b and Tnfrsf13c.
- Amh is linked to the complex of Acvr1 + Amhr2 and the complex of Bmpr1a + Amhr2 (relation type not given).
- Csf3 activates Csf3r.
- Lep activates Lepr.
- Ifnl1/Ifnl3 activates the complex of Il10rb + Ifnlr1.
- Il34 activates Csf1r.
- Csf1 activates Csf1r.

## Genes
- Cxcr6 (100124593): C-X-C chemokine receptor type 6 [K04191]
- Ifnl1 (100911249): interferon lambda-2-like [K22669]
- Ifna4l1 (100911527): interferon alpha-11-like [K05414]
- 100912314: interferon alpha-1-like [K05414]
- 100912356: interferon alpha-1-like precursor [K05414]
- Tnfrsf13b (103693341): tumor necrosis factor receptor superfamily member 13B [K05150]
- Il5ra (114103): interleukin-5 receptor subunit alpha precursor [K05067]
- Cxcl2 (114105): C-X-C motif chemokine 2 precursor [K05505]
- Ccl28 (114492): C-C motif chemokine 28 precursor [K05513]
- Ifngr1 (116465): interferon gamma receptor 1 precursor [K05132]
- Il17b (116472): interleukin-17B precursor [K05490]
- Il13 (116553): interleukin-13 precursor [K05435]
- Il9 (116558): interleukin-9 precursor [K05432]
- Il2 (116562): interleukin-2 precursor [K05429]
- Csf2 (116630): granulocyte-macrophage colony-stimulating factor precursor [K05427]
- Ccl4 (116637): C-C motif chemokine 4 precursor [K12964]
- Il16 (116996): pro-interleukin-16 [K22628]
- Il1r2 (117022): interleukin-1 receptor type 2 precursor [K04387]
- Ccr3 (117027): C-C chemokine receptor type 3 [K04178]
- Ccr5 (117029): C-C chemokine receptor type 5 [K04180]
- Tnfsf11 (117516): tumor necrosis factor ligand superfamily member 11 [K05473]
- Ccl17 (117518): C-C motif chemokine 17 precursor [K21083]
- Il10ra (117539): interleukin-10 receptor subunit alpha precursor [K05134]
- Ccl22 (117551): C-C motif chemokine 22 precursor [K21095]
- 134487075: interferon alpha-1-like [K05414]
- 134487077: interferon alpha-1-like [K05414]
- Bmpr2 (140590): bone morphogenetic protein receptor type-2 precursor [K04671; EC 2.7.11.30]
- Il2rg (140924): cytokine receptor common subunit gamma precursor [K05070]
- Il23a (155140): interleukin-23 subunit alpha precursor [K05426]
- Tnfrsf1b (156767): tumor necrosis factor receptor superfamily member 1B precursor [K05141]
- Il24 (170819): interleukin-24 precursor [K22668]
- Il11 (171040): interleukin-11 precursor [K05417]
- Ccr4 (171054): C-C chemokine receptor type 4 [K04179]
- Cx3cr1 (171056): CX3C chemokine receptor 1 [K04192]
- Il13ra2 (171060): interleukin-13 receptor subunit alpha-2 precursor [K05077]
- Csf2rb (171081): cytokine receptor common subunit beta precursor [K04738]
- Il1rl2 (171106): interleukin-1 receptor-like 2 precursor [K05172]
- Il12rb1 (171333): interleukin-12 receptor subunit beta-1 precursor [K05063]
- Il12rb2 (171334): interleukin-12 receptor subunit beta-2 precursor [K05064]
- Cd40 (171369): tumor necrosis factor receptor superfamily member 5 precursor [K03160]
- Xcl1 (171371): lymphotactin precursor [K05507]
- Crlf2 (171499): cytokine receptor-like factor 2 precursor [K05078]
- Cxcl3 (171551): C-X-C motif chemokine 3 precursor [K05505]
- Prl5a1 (171556): prolactin-5A1 precursor [K05439]
- Epo (24335): erythropoietin precursor [K05437]
- Epor (24336): erythropoietin receptor precursor [K05079]
- Gh1 (24391): somatotropin precursor [K05438]
- Ifnb1 (24481): interferon beta precursor [K05415]
- Il1a (24493): interleukin-1 alpha [K04383]
- Il1b (24494): interleukin-1 beta [K04519]
- Il3 (24495): interleukin-3 precursor [K04736]
- Il5 (24497): interleukin-5 precursor [K05428]
- Il6 (24498): interleukin-6 precursor [K05405]
- Il6r (24499): interleukin-6 receptor subunit alpha precursor [K05055]
- Il9r (24500): interleukin-9 receptor [K05073]
- Inha (24504): inhibin alpha chain precursor [K05500]
- Lepr (24536): leptin receptor precursor [K05062]
- Cxcl10 (245920): C-X-C motif chemokine 10 precursor [K12671]
- Acvr1c (245921): activin receptor type-1C precursor [K13568; EC 2.7.11.30]
- Ngfr (24596): tumor necrosis factor receptor superfamily member 16 precursor [K02583]
- Il11ra1 (245983): interleukin-11 receptor subunit alpha precursor [K05056]
- Fas (246097): tumor necrosis factor receptor superfamily member 6 precursor [K04390]
- Il3ra (246144): interleukin-3 receptor subunit alpha precursor [K04737]
- Ppbp (246358): platelet basic protein precursor [K10029]
- Prl6a1 (24657): prolactin-6A1 precursor [K05439]
- Cxcl9 (246759): C-X-C motif chemokine 9 precursor [K05416]
- Tnfsf10 (246775): tumor necrosis factor ligand superfamily member 10 [K04721]
- Prl (24683): prolactin precursor [K05439]
- Prlr (24684): prolactin receptor isoform a precursor [K05081]
- Ccl2 (24770): C-C motif chemokine 2 precursor [K14624]
- Cxcl12 (24772): stromal cell-derived factor 1 isoform beta precursor [K10031]
- Tnf (24835): tumor necrosis factor [K03156]
- Cd4 (24932): T-cell surface glycoprotein CD4 precursor [K06454]
- Lta (25008): lymphotoxin-alpha precursor [K05468]
- Tnfrsf8 (25069): tumor necrosis factor receptor superfamily member 8 precursor [K05145]
- Il4r (25084): interleukin-4 receptor subunit alpha precursor [K05071]
- Inhbb (25196): inhibin beta B chain precursor [K22687]
- Il6st (25205): interleukin-6 receptor subunit beta precursor [K05060]
- Ghr (25235): growth hormone receptor precursor [K05080]
- Acvrl1 (25237): serine/threonine-protein kinase receptor R3 precursor [K13594; EC 2.7.11.30]
- Gdf7 (252833): growth/differentiation factor 7 precursor [K20013]
- Gdf6 (252834): growth/differentiation factor 6 precursor [K20012]
- Gdf5 (252835): growth/differentiation factor 5 [K04664]
- Tnfsf15 (252878): tumor necrosis factor ligand superfamily member 15 [K05478]
- Bmp4 (25296): bone morphogenetic protein 4 precursor [K04662]
- Il13ra1 (252963): interleukin-13 receptor subunit alpha-1 precursor [K05076]
- Il10 (25325): interleukin-10 precursor [K05443]
- Tnfrsf11b (25341): tumor necrosis factor receptor superfamily member 11B precursor [K05148]
- Acvr2b (25366): activin receptor type-2B precursor [K13596; EC 2.7.11.30]
- Amh (25378): muellerian-inhibiting factor precursor [K04665]
- Faslg (25385): tumor necrosis factor ligand superfamily member 6 [K04389]
- Il1rap (25466): interleukin-1 receptor accessory protein precursor [K04723]
- Ccl3 (25542): C-C motif chemokine 3 precursor [K05408]
- Il1rl1 (25556): interleukin-1 receptor-like 1 isoform Fit-1M precursor [K05171]
- Tnfrsf4 (25572): tumor necrosis factor receptor superfamily member 4 precursor [K05142]
- Lep (25608): leptin precursor [K05424]
- Csf3 (25610): granulocyte colony-stimulating factor precursor [K05423]
- Tnfrsf1a (25625): tumor necrosis factor receptor superfamily member 1A precursor [K03158]
- Bmp6 (25644): bone morphogenetic protein 6 precursor [K16620]
- Il7 (25647): interleukin-7 precursor [K05431]
- Il1r1 (25663): interleukin-1 receptor type 1 [K04386]
- Bmp3 (25667): bone morphogenetic protein 3 precursor [K05496]
- Il15 (25670): interleukin-15 precursor [K05433]
- Il2ra (25704): interleukin-2 receptor subunit alpha precursor [K05068]
- Cntf (25707): ciliary neurotrophic factor [K05420]
- Ifng (25712): interferon gamma precursor [K04687]
- Tgfb3 (25717): transforming growth factor beta-3 proprotein preproprotein [K13377]
- Il2rb (25746): interleukin-2 receptor subunit beta precursor [K05069]
- Ccr9 (282832): C-C chemokine receptor type 9 [K04184]
- Tnfrsf17 (287034): tumor necrosis factor receptor superfamily member 17 [K05153]
- Il4 (287287): interleukin-4 precursor [K05430]
- Tnfsf13 (287437): tumor necrosis factor ligand superfamily member 13 [K05475]
- Ccl7 (287561): C-C motif chemokine 7 precursor [K05509]
- Ccl12 (287562): chemokine (C-C motif) ligand 12 precursor [K14624]
- Ccr7 (287673): C-C chemokine receptor type 7 precursor [K04182]
- Ccl6 (287910): C-C motif chemokine 6 precursor [K05510]
- Ifnar1 (288264): interferon alpha/beta receptor 1 isoform 1 precursor [K05130]
- Ccl24 (288593): C-C motif chemokine 24 precursor [K21097]
- Il27ra (288905): interleukin-27 receptor subunit alpha precursor [K19598]
- Rell1 (289635): RELT-like protein 1 precursor [K26541]
- Osm (289747): oncostatin-M precursor [K05418]
- Tnfrsf19 (290300): tumor necrosis factor receptor superfamily member 19 precursor [K05155]
- Gdf2 (290921): growth/differentiation factor 2 precursor [K05503]
- Mstn (29152): growth/differentiation factor 8 precursor [K05497]
- Il18 (29197): interleukin-18 [K05482]
- Inhba (29200): inhibin beta A chain preproprotein [K04667]
- Ctf1 (29201): cardiotrophin-1 [K05422]
- Acvr2a (29263): activin receptor type-2A precursor [K04670; EC 2.7.11.30]
- Ctf2 (293515): cardiotrophin-2 precursor [K24382]
- Cxcr5 (29363): C-X-C chemokine receptor type 5 [K04190]
- Bmp2 (29373): bone morphogenetic protein 2 precursor [K21283]
- Acvr1b (29381): activin receptor type-1B precursor [K13567; EC 2.7.11.30]
- Cxcr2 (29385): C-X-C chemokine receptor type 2 [K05050]
- Ccl11 (29397): eotaxin precursor [K16597]
- Nodal (294503): nodal homolog precursor [K04666]
- Gdf11 (29454): growth/differentiation factor 11 precursor [K22679]
- Gdf15 (29455): growth/differentiation factor 15 precursor [K05504]
- Il7r (294797): interleukin-7 receptor subunit alpha precursor [K05072]
- Amhr2 (29530): anti-Muellerian hormone type-2 receptor precursor [K04672; EC 2.7.11.30]
- Ccl20 (29538): C-C motif chemokine 20 precursor [K14625]
- Tgfbr1 (29591): TGF-beta receptor type-1 precursor [K04674; EC 2.7.11.30]
- Il36a (296541): interleukin-36 alpha [K05484]
- Eda2r (296872): tumor necrosis factor receptor superfamily member 27 isoform X3 [K05163]
- Il17rc (297520): interleukin-17 receptor C precursor [K05166]
- Ltbr (297604): tumor necrosis factor receptor superfamily member 3 precursor [K03159]
- Ccl21 (298006): C-C motif chemokine 21 precursor [K16062]
- Ifna4 (298205): interferon, alpha 4 precursor [K05414]
- Ifna5 (298210): interferon alpha-1 precursor [K05414]
- Ifna2 (298213): interferon alpha family, gene 2 precursor [K05414]
- Csf3r (298518): granulocyte colony-stimulating factor receptor precursor [K05061]
- Ccr8 (301066): C-C chemokine receptor type 8 [K04183]
- Xcr1 (301086): chemokine XC receptor 1 [K04193]
- Ccr1l1 (301088): C-C chemokine receptor 1-like protein 1 [K04176]
- Cd70 (301132): CD70 antigen [K05470]
- Tnfsf14 (301133): tumor necrosis factor ligand superfamily member 14 [K05477]
- Il17a (301289): interleukin-17A precursor [K05489]
- Il17f (301291): interleukin-17F precursor [K05494]
- Il18r1 (301365): interleukin-18 receptor 1 precursor [K05173]
- Eda (302424): ectodysplasin-A [K05480]
- Tnfrsf12a (302965): tumor necrosis factor receptor superfamily member 12A precursor [K05149]
- Il10rb (304091): interleukin-10 receptor subunit beta precursor [K05135]
- Cxcl11 (305236): C-X-C motif chemokine 11 precursor [K12672]
- Il17rb (306247): interleukin-17 receptor B isoform 1 [K05165]
- Gdf1 (306351): embryonic growth/differentiation factor 1 precursor [K05495]
- Cxcl14 (306748): C-X-C motif chemokine 14 precursor [K10033]
- Csf1r (307403): macrophage colony-stimulating factor 1 receptor precursor [K05090; EC 2.7.10.1]
- Ccr6 (308163): C-C chemokine receptor type 6 [K04181]
- Cxcl17 (308436): C-X-C motif chemokine 17 precursor [K22627]
- Il20ra (308716): interleukin-20 receptor subunit alpha precursor [K05136]
- Il21r (308977): interleukin-21 receptor precursor [K05075]
- Osmr (310132): oncostatin-M-specific receptor subunit beta precursor [K05057]
- Ngf (310738): beta-nerve growth factor precursor [K02582]
- Bmpr1b (310914): bone morphogenetic protein receptor type-1B [K13578; EC 2.7.11.30]
- Il36rn (311783): interleukin-36 receptor antagonist protein [K05483]
- Il17ra (312679): interleukin-17 receptor A [K05164]
- Ifnk (313152): interferon kappa precursor [K05441]
- Cntfr (313173): ciliary neurotrophic factor receptor subunit alpha precursor [K05059]
- Bmp5 (315824): bone morphogenetic protein 5 precursor [K04663]
- Tnfrsf21 (316256): tumor necrosis factor receptor superfamily member 21 precursor [K05157]
- Tnfsf9 (353218): tumor necrosis factor ligand superfamily member 9 [K05472]
- Tnfsf12 (360548): tumor necrosis factor ligand superfamily member 12 [K05474]
- Ccl9 (360579): C-C motif chemokine 9 precursor [K22671]
- Ifngr2 (360697): interferon gamma receptor 2 precursor [K05133]
- Ccl25 (360750): C-C motif chemokine 25 precursor [K13072]
- Pf4 (360918): platelet factor 4 precursor [K05407]
- Rell2 (361313): RELT-like protein 2 [K26541]
- Relt (361615): tumor necrosis factor receptor superfamily member 19L precursor [K05156]
- Il33 (361749): interleukin-33 [K12967]
- Ltb (361795): lymphotoxin-beta [K03157]
- Il36b (362076): interleukin-36 beta [K05486]
- Il1f10 (362077): interleukin-1 family member 10 [K05488]
- Il17re (362417): interleukin-17 receptor E precursor [K05168]
- Ccl27 (362505): C-C motif chemokine 27 [K16598]
- Ccl19 (362506): C-C motif chemokine 19 precursor [K05512]
- Ifnlr1 (362628): interferon lambda receptor 1 precursor [K05140]
- Il22ra1 (362629): interleukin-22 receptor subunit alpha-1 [K05138]
- Ccr10 (363682): C-C chemokine receptor type 10 [K04185]
- Tnfsf18 (364031): tumor necrosis factor ligand superfamily member 18 [K05479]
- Il27 (365368): interleukin-27 subunit alpha isoform X2 [K22629]
- Clcf1 (365395): cardiotrophin-like cytokine factor 1 [K05421]
- Edar (365581): tumor necrosis factor receptor superfamily member EDAR precursor [K05162]
- Il21 (365769): interleukin-21 precursor [K05434]
- Mpl (366455): thrombopoietin receptor isoform X7 [K05082]
- Tnfrsf14 (366518): tumor necrosis factor receptor superfamily member 14 precursor [K05152]
- Il18rap (373540): interleukin-18 receptor accessory protein precursor [K05174]
- Cxcl16 (497942): C-X-C motif chemokine 16 precursor [K10035]
- Tnfrsf11a (498206): tumor necrosis factor receptor superfamily member 11A precursor [K05147]
- Cxcl13 (498335): C-X-C motif chemokine 13 isoform 2 precursor [K10032]
- Tnfsf13b (498666): tumor necrosis factor ligand superfamily member 13B [K05476]
- Il34 (498951): interleukin-34 precursor [K22633]
- Il36g (499744): interleukin-36 gamma [K05487]
- Bmp10 (500245): bone morphogenetic protein 10 precursor [K22670]
- Gdf3 (500311): growth/differentiation factor 3 precursor [K22672]
- Cd27 (500318): CD27 antigen precursor [K05144]
- Ifna16l1 (500491): interferon alpha-1-like [K05414]
- Tnfrsf9 (500590): tumor necrosis factor receptor superfamily member 9 precursor [K05146]
- Tnfrsf25 (500592): tumor necrosis factor receptor superfamily member 25 precursor [K05160]
- Tnfrsf18 (500598): tumor necrosis factor receptor superfamily member 18 precursor [K05154]
- Il22 (500836): interleukin-22 precursor [K05445]
- Tnfrsf13c (500910): tumor necrosis factor receptor superfamily member 13C [K05151]
- Il20rb (501043): interleukin-20 receptor subunit beta [K05137]
- Il25 (501996): interleukin-25 [K05493]
- Ifna1l1 (502959): similar to put. precursor MuIFN-alpha 5 precursor [K05414]
- Ifna4l2 (502961): interferon alpha-1-like [K05414]
- Cxcr1 (54258): C-X-C chemokine receptor type 1 [K04175]
- Ccr1 (57301): C-C chemokine receptor type 1 [K04176]
- Tgfb1 (59086): transforming growth factor beta-1 proprotein precursor [K13375]
- Bmp15 (59302): bone morphogenetic protein 15 precursor [K05498]
- Gdf9 (59304): growth/differentiation factor 9 precursor [K22673]
- Ccr2 (60463): C-C chemokine receptor type 2 [K04177]
- Il1rn (60582): interleukin-1 receptor antagonist protein precursor [K05481]
- Lif (60584): leukemia inhibitory factor precursor [K05419]
- Cxcr4 (60628): C-X-C chemokine receptor type 4 [K04189]
- Cxcl6 (60665): C-X-C motif chemokine 5 precursor [K05506]
- Il12b (64546): interleukin-12 subunit beta precursor [K05425]
- Inhbc (64549): inhibin beta C chain precursor [K22688]
- Csf2ra (652957): granulocyte-macrophage colony-stimulating factor receptor subunit alpha precursor [K05066]
- Bmp8b (679119): bone morphogenetic protein 8B isoform X1 [K16622]
- Ebi3 (680609): interleukin-27 subunit beta precursor [K24476]
- Bmp8a (680931): bone morphogenetic protein 8A precursor [K16622]
- Il20 (681112): interleukin-20 [K22667]
- Il19 (681145): interleukin-19 [K05444]
- Tnfsf8 (683163): tumor necrosis factor ligand superfamily member 8 [K05471]
- Ackr4 (685243): atypical chemokine receptor 4 [K04186]
- Ifnl3 (685840): interferon lambda-2-like [K22669]
- Ccl26 (685958): C-C motif chemokine 26 precursor [K21096]
- Ifnar2 (686326): interferon alpha/beta receptor 2 isoform X1 [K05131]
- Ccl1 (688605): C-C motif chemokine 1 precursor [K05514]
- Tslp (688621): thymic stromal lymphopoietin [K05436]
- Il31ra (688622): interleukin-31 receptor subunit alpha precursor [K22630]
- Il23r (689932): interleukin-23 receptor [K05065]
- Il31 (690028): interleukin-31 [K22631]
- Il15ra (690369): interleukin-15 receptor subunit alpha isoform X1 [K05074]
- Ifna1 (690894): interferon alpha-5 [K05414]
- Il17c (691516): interleukin-17C precursor [K05491]
- Il17d (691799): interleukin-17D precursor [K05492]
- Csf1 (78965): macrophage colony-stimulating factor 1 precursor [K05453]
- Gdf10 (79216): growth/differentiation factor 10 precursor [K22674]
- Acvr1 (79558): activin receptor type-1 precursor [K04675; EC 2.7.11.30]
- Cxcl1 (81503): growth-regulated alpha protein precursor [K05505]
- Bmpr1a (81507): bone morphogenetic protein receptor type-1A precursor [K04673; EC 2.7.11.30]
- Lifr (81680): leukemia inhibitory factor receptor precursor [K05058]
- Ccl5 (81780): C-C motif chemokine 5 precursor [K12499]
- Tgfb2 (81809): transforming growth factor beta-2 proprotein precursor [K13376]
- Tgfbr2 (81810): TGF-beta receptor type-2 precursor [K04388; EC 2.7.11.30]
- Thpol1 (81811): thrombopoietin precursor [K06854]
- Inhbe (83711): inhibin beta E chain precursor [K22689]
- Ackr3 (84348): atypical chemokine receptor 3 [K04304]
- Cd40lg (84349): CD40 ligand [K03161]
- Il12a (84405): interleukin-12 subunit alpha precursor [K05406]
- Cxcr3 (84475): C-X-C chemokine receptor type 3 [K04188]
- Bmp7 (85272): bone morphogenetic protein 7 precursor [K16621]
- Cx3cl1 (89808): fractalkine precursor [K05508]
- Tnfsf4 (89814): tumor necrosis factor ligand superfamily member 4 [K05469]

## References
- Turner MD et al. Cytokines and chemokines: At the crossroads of cell signalling and inflammatory disease. Biochim Biophys Acta 1843:2563-2582 (2014) doi:10.1016/j.bbamcr.2014.05.014
- Brocker C et al. Evolutionary divergence and functions of the human interleukin (IL) gene family. Hum Genomics 5:30-55 (2010) doi:10.1186/1479-7364-5-1-30
- Akdis M et al. Interleukins (from IL-1 to IL-38), interferons, transforming growth factor beta, and TNF-alpha: Receptors, functions, and roles in diseases. J Allergy Clin Immunol 138:984-1010 (2016) doi:10.1016/j.jaci.2016.06.033
- Boulanger MJ and Garcia KC. Shared cytokine signaling receptors: structural insights from the gp130 system. Adv Protein Chem 68:107-46 (2004) doi:10.1016/S0065-3233(04)68004-1
- Allan SM et al. Interleukin-1 and neuronal injury. Nat Rev Immunol 5:629-40 (2005) doi:10.1038/nri1664
- Lopetuso LR et al. Opposing Functions of Classic and Novel IL-1 Family Members in Gut Health and Disease. Front Immunol 4:181 (2013) doi:10.3389/fimmu.2013.00181
- Iwakura Y et al. Functional specialization of interleukin-17 family members. Immunity 34:149-62 (2011) doi:10.1016/j.immuni.2011.02.012
- Fischer P and Hilfiker-Kleiner D. Survival pathways in hypertrophy and heart failure: the gp130-STAT3 axis. Basic Res Cardiol 102:279-97 (2007) doi:10.1007/s00395-007-0658-z
- Richards CD. The enigmatic cytokine oncostatin m and roles in disease. ISRN Inflamm 2013:512103 (2013) doi:10.1155/2013/512103
- Zhang Q et al. Structures and biological functions of IL-31 and IL-31 receptors. Cytokine Growth Factor Rev 19:347-56 (2008) doi:10.1016/j.cytogfr.2008.08.003
- Meenhuis A et al. The deubiquitinating enzyme DUB2A enhances CSF3 signalling by attenuating lysosomal routing of the CSF3 receptor. Biochem J 434:343-51 (2011) doi:10.1042/BJ20101628
- de Weerd NA and Nguyen T. The interferons and their receptors--distribution and regulation. Immunol Cell Biol 90:483-91 (2012) doi:10.1038/icb.2012.9
- Aggarwal BB. Signalling pathways of the TNF superfamily: a double-edged sword. Nat Rev Immunol 3:745-56 (2003) doi:10.1038/nri1184
- Ashkenazi A. Targeting death and decoy receptors of the tumour-necrosis factor superfamily. Nat Rev Cancer 2:420-30 (2002) doi:10.1038/nrc821
- Seeger P et al. The TGF-beta superfamily in dendritic cell biology. Cytokine Growth Factor Rev 26:647-57 (2015) doi:10.1016/j.cytogfr.2015.06.002
- Wakefield LM and Hill CS. Beyond TGFbeta: roles of other TGFbeta superfamily members in cancer. Nat Rev Cancer 13:328-41 (2013) doi:10.1038/nrc3500
- Mueller TD and Nickel J. Promiscuity and specificity in BMP receptor activation. FEBS Lett 586:1846-59 (2012) doi:10.1016/j.febslet.2012.02.043
